Organism: Tarenaya hassleriana
Source: MapMan bin assignment (PLAZA 5.0)

Genes assigned to this bin (1):
- THA.LOC104825659

MapMan bin: Cell wall organisation > pectin > modification and degradation > polygalacturonase activities > polygalacturonase (PGX1)
Identifier: 21.3.5.1.3
Parent bin: Cell wall organisation > pectin > modification and degradation > polygalacturonase activities
